Solute transport > carrier-mediated transport > BART superfamily > AEC family > auxin efflux transporter (PIN)
Panicum hallii, MapMan bin assignment (PLAZA 5.0)

Identifier: 24.2.5.2.1
Parent bin: Solute transport > carrier-mediated transport > BART superfamily > AEC family

Genes assigned to this bin (13):
Pahal.5G041700, Pahal.1G382200, Pahal.5G122200, Pahal.8G021300, Pahal.2G323500, Pahal.2G324100, Pahal.5G182100, Pahal.4G056900, Pahal.4G267000, Pahal.8G075000, Pahal.3G019450, Pahal.3G169600, Pahal.5G229600
